il1r2
Organism: Xenopus tropicalis

Ligands in cell-cell communication lists:
adam17: listed by ConnectomeDB2025; inferred from the human pair; PMID 22575642
il1b: listed by ConnectomeDB2025; inferred from the human pair; PMID 7878046, 1834644